Pathway: Pyruvate metabolism - Carnobacterium inhibens
KEGG pathway caw00620
Organism: Carnobacterium inhibens (Prokaryotes > Bacteria > Bacilli > Carnobacterium)
Derived from the reference map by orthology, which does not show that the pathway is active here.
Class: Metabolism > Carbohydrate metabolism

[Pyruvate oxidation, pyruvate => acetyl-CoA (module M00307, complete in this genome)]
1) Pyruvate + Thiamin diphosphate => 2-(alpha-Hydroxyethyl)thiamine diphosphate. Pyruvate + Thiamin diphosphate <=> 2-(alpha-Hydroxyethyl)thiamine diphosphate + CO2 (R00014, EC 1.2.4.1). Catalysed by pyruvate dehydrogenase E1 component subunit alpha: Q783_04110; pyruvate dehydrogenase E1 component subunit beta: Q783_04115.
2) 2-(alpha-Hydroxyethyl)thiamine diphosphate + Enzyme N6-(lipoyl)lysine <=> [Dihydrolipoyllysine-residue acetyltransferase] S-acetyldihydrolipoyllysine + Thiamin diphosphate (R03270, EC 1.2.4.1). Catalysed by pyruvate dehydrogenase E1 component subunit alpha: Q783_04110; pyruvate dehydrogenase E1 component subunit beta: Q783_04115.
3) [Dihydrolipoyllysine-residue acetyltransferase] S-acetyldihydrolipoyllysine <=> Acetyl-CoA + Enzyme N6-(dihydrolipoyl)lysine. Acetyl-CoA + Enzyme N6-(dihydrolipoyl)lysine <=> CoA + [Dihydrolipoyllysine-residue acetyltransferase] S-acetyldihydrolipoyllysine (R02569, EC 2.3.1.12). Catalysed by pyruvate dehydrogenase E2 component (dihydrolipoyllysine-residue acetyltransferase): Q783_04120.
Alternative to steps 1-3: Pyruvate => Acetyl-CoA. Pyruvate + CoA + NAD+ <=> Acetyl-CoA + CO2 + NADH + H+ (R00209, EC 1.2.1.104). Catalysed by pyruvate dehydrogenase E1 component subunit alpha: Q783_04110; pyruvate dehydrogenase E1 component subunit beta: Q783_04115; dihydrolipoyl dehydrogenase: Q783_06615, Q783_04125; pyruvate dehydrogenase E2 component (dihydrolipoyllysine-residue acetyltransferase): Q783_04120.
4) Enzyme N6-(dihydrolipoyl)lysine <=> Enzyme N6-(lipoyl)lysine. Enzyme N6-(dihydrolipoyl)lysine + NAD+ <=> Enzyme N6-(lipoyl)lysine + NADH + H+ (R07618, EC 1.8.1.4). Catalysed by dihydrolipoyl dehydrogenase: Q783_06615, Q783_04125.

[Phosphate acetyltransferase-acetate kinase pathway, acetyl-CoA => acetate (module M00579, complete in this genome)]
1) Acetyl-CoA <=> Acetyl phosphate. Acetyl-CoA + Orthophosphate <=> CoA + Acetyl phosphate (R00230, EC 2.3.1.8). Catalysed by phosphate acetyltransferase: eutD (Q783_08560).
2) Acetyl phosphate <=> Acetate. ATP + Acetate <=> ADP + Acetyl phosphate (R00315, EC 2.7.2.1). Catalysed by acetate kinase: Q783_03895.

[Further reactions]
Phosphoenolpyruvate => Pyruvate. ATP + Pyruvate <=> ADP + Phosphoenolpyruvate (R00200, EC 2.7.1.40). Catalysed by pyruvate kinase: Q783_04565.
Pyruvate => Acetyl phosphate. Pyruvate + Orthophosphate + Oxygen <=> Acetyl phosphate + Hydrogen peroxide + CO2 (R00207, EC 1.2.3.3). Catalysed by pyruvate oxidase: Q783_04055.
Acetyl phosphate => Acetate. Acetyl phosphate + H2O <=> Acetate + Orthophosphate (R00317, EC 3.6.1.7). Catalysed by acylphosphatase: Q783_02950.
Acetyl-CoA + Formate <=> Pyruvate. Acetyl-CoA + Formate <=> CoA + Pyruvate (R00212, EC 2.3.1.54). Catalysed by formate C-acetyltransferase: Q783_05635.
Acetyl-CoA => Acetoacetyl-CoA. 2 Acetyl-CoA <=> CoA + Acetoacetyl-CoA (R00238, EC 2.3.1.9). Catalysed by acetyl-CoA C-acetyltransferase: Q783_06215.
Pyruvate => Oxaloacetate. ATP + Pyruvate + HCO3- <=> ADP + Orthophosphate + Oxaloacetate (R00344, EC 6.4.1.1). Catalysed by pyruvate carboxylase: Q783_04155.
Acetyl-CoA => Malonyl-CoA. ATP + Acetyl-CoA + HCO3- <=> ADP + Orthophosphate + Malonyl-CoA (R00742, EC 6.4.1.2). Catalysed by acetyl-CoA carboxylase, biotin carboxylase subunit: Q783_05820; acetyl-CoA carboxylase carboxyl transferase subunit alpha: Q783_05810; acetyl-CoA carboxylase carboxyl transferase subunit beta: Q783_05815; acetyl-CoA carboxylase biotin carboxyl carrier protein: Q783_05830.
Phosphoenolpyruvate => Pyruvate. Nucleoside triphosphate + Pyruvate <=> NDP + Phosphoenolpyruvate (R02320, EC 2.7.1.40). Catalysed by pyruvate kinase: Q783_04565.
(S)-Lactate <=> Pyruvate. (S)-Lactate + NAD+ <=> Pyruvate + NADH + H+ (R00703, EC 1.1.1.27). Catalysed by L-lactate dehydrogenase: ldh (Q783_00560), Q783_04130.
Acetaldehyde <=> Acetyl-CoA. Acetaldehyde + CoA + NAD+ <=> Acetyl-CoA + NADH + H+ (R00228, EC 1.2.1.10). Catalysed by acetaldehyde dehydrogenase / alcohol dehydrogenase: Q783_03080.
Acetaldehyde <=> Acetate. Acetaldehyde + NAD+ + H2O <=> Acetate + NADH + H+ (R00710, EC 1.2.1.3). Catalysed by aldehyde dehydrogenase (NAD+): Q783_08805.
Ethanol <=> Acetaldehyde. Ethanol + NAD+ <=> Acetaldehyde + NADH + H+ (R00754, EC 1.1.1.1). Catalysed by S-(hydroxymethyl)glutathione dehydrogenase / alcohol dehydrogenase: Q783_10635, Q783_00330, Q783_10045; acetaldehyde dehydrogenase / alcohol dehydrogenase: Q783_03080.
(R)-S-Lactoylglutathione => (R)-Lactate. (R)-S-Lactoylglutathione + H2O <=> Glutathione + (R)-Lactate (R01736, EC 3.1.2.6). Catalysed by hydroxyacylglutathione hydrolase: Q783_00195, Q783_07860.
(R)-S-Lactoylglutathione <=> Methylglyoxal. (R)-S-Lactoylglutathione <=> Glutathione + Methylglyoxal (R02530, EC 4.4.1.5). Catalysed by lactoylglutathione lyase: Q783_08170, Q783_09700, Q783_00165.

[Modules complete in this genome]
Phosphate acetyltransferase-acetate kinase pathway, acetyl-CoA => acetate (M00579)
Pyruvate oxidation, pyruvate => acetyl-CoA (M00307)
